Organism: Beggiatoa leptomitoformis. Proteins placed by automatic annotation (unreviewed entries).

Sub-pathway: N(2)-acetyl-L-ornithine from L-glutamate
Step 1 of 4: amino-acid N-acetyltransferase (EC 2.3.1.1). Genes: argA (BLE401_09725, A0A2N9YEP9)
  L-glutamate + acetyl-CoA = N-acetyl-L-glutamate + CoA + H(+) [RHEA:24292]
Step 1 of 4: amino-acid N-acetyltransferase (EC 2.3.1.1); glutamate N-acetyltransferase (EC 2.3.1.35). Genes: argJ (BLE401_05610, A0A2N9YCN8)
  L-glutamate + acetyl-CoA = N-acetyl-L-glutamate + CoA + H(+) [RHEA:24292]
  N(2)-acetyl-L-ornithine + L-glutamate = N-acetyl-L-glutamate + L-ornithine [RHEA:15349]
Step 2 of 4: acetylglutamate kinase (EC 2.7.2.8). Genes: argB (BLE401_03125, A0A2N9YBD3)
  N-acetyl-L-glutamate + ATP = N-acetyl-L-glutamyl 5-phosphate + ADP [RHEA:14629]
Step 3 of 4: N-acetyl-gamma-glutamyl-phosphate reductase (EC 1.2.1.38). Genes: argC (BLE401_06510, A0A2N9YD66)
  N-acetyl-L-glutamate 5-semialdehyde + phosphate + NADP(+) = N-acetyl-L-glutamyl 5-phosphate + NADPH + H(+) [RHEA:21588]
Step 4 of 4: acetylornithine transaminase (EC 2.6.1.11). Genes: argD (BLE401_16450, A0A2N9YI94)
  N(2)-acetyl-L-ornithine + 2-oxoglutarate = N-acetyl-L-glutamate 5-semialdehyde + L-glutamate [RHEA:18049]

Sub-pathway: carbamoyl phosphate from bicarbonate
Step 1 of 1: carbamoyl-phosphate synthase (glutamine-hydrolyzing) (EC 6.3.5.5). Genes: carA (BLE401_03335, A0A2N9YBH9)
  hydrogencarbonate + L-glutamine + 2 ATP + H2O = carbamoyl phosphate + L-glutamate + 2 ADP + phosphate + 2 H(+) [RHEA:18633]
  L-glutamine + H2O = L-glutamate + NH4(+) [RHEA:15889]
Step 1 of 1: carbamoyl-phosphate synthase (glutamine-hydrolyzing) (EC 6.3.5.5); carbamoyl-phosphate synthase (ammonia) (EC 6.3.4.16). Genes: carB (BLE401_03330, A0A2N9YBN9)
  hydrogencarbonate + L-glutamine + 2 ATP + H2O = carbamoyl phosphate + L-glutamate + 2 ADP + phosphate + 2 H(+) [RHEA:18633]
  hydrogencarbonate + NH4(+) + 2 ATP = carbamoyl phosphate + 2 ADP + phosphate + 2 H(+) [RHEA:18029]

Sub-pathway: L-arginine from L-ornithine and carbamoyl phosphate
Step 2 of 3: argininosuccinate synthase (EC 6.3.4.5). Genes: argG (BLE401_06710, A0A2N9YD92)
  L-citrulline + L-aspartate + ATP = 2-(N(omega)-L-arginino)succinate + AMP + diphosphate + H(+) [RHEA:10932]
Step 3 of 3: argininosuccinate lyase (EC 4.3.2.1). Genes: argH (BLE401_03345, A0A2N9YBI7)
  2-(N(omega)-L-arginino)succinate = fumarate + L-arginine [RHEA:24020]

Pathway: L-arginine biosynthesis (amino-acid biosynthesis) in Beggiatoa leptomitoformis.
